N-acetylneuraminate degradation in Himantopus himantopus

Class: Amino-sugar metabolism. Proteins placed by automatic annotation (unreviewed entries).

Sub-pathway: D-fructose 6-phosphate from N-acetylneuraminate
Step 4 of 5: N-acetylglucosamine-6-phosphate deacetylase (EC 3.5.1.25). Genes: Amdhd2 (HIMHIM_R06924, A0A7L1L7C3)
  N-acetyl-D-glucosamine 6-phosphate + H2O = D-glucosamine 6-phosphate + acetate [RHEA:22936]
